MapMan bin: Cellular respiration > pyruvate oxidation > mitochondrial pyruvate dehydrogenase complex > component E1 heterodimer > subunit alpha
Species: Calamus simplicifolius
Database: MapMan bin assignment (PLAZA 5.0)
Identifier: 2.2.1.1.1
Parent bin: Cellular respiration > pyruvate oxidation > mitochondrial pyruvate dehydrogenase complex > component E1 heterodimer

Genes assigned to this bin (5):
CALSI_Maker00018578, CALSI_Maker00021213, CALSI_Maker00026633, CALSI_Maker00037127, CALSI_Maker00049084
